Lysine degradation - Antarcticibacterium flavum
KEGG pathway afla00310
Organism: Antarcticibacterium flavum (Prokaryotes > Bacteria > Bacteroidota > Antarcticibacterium)
The steps and any description are KEGG's general ones. This genome's genes are matched to them by orthology.
Class: Metabolism > Amino acid metabolism

## Reactions
* 5-Aminopentanoate <=> 5-Oxopentanoate. 5-Aminopentanoate + 2-Oxoglutarate <=> 5-Oxopentanoate + L-Glutamate (R02274, EC 2.6.1.48). Catalysed by 4-aminobutyrate aminotransferase / (S)-3-amino-2-methylpropionate transaminase / 5-aminovalerate transaminase: gabT (FHG64_16745).
* 5-Oxopentanoate <=> Glutarate. 5-Oxopentanoate + NAD+ + H2O <=> Glutarate + NADH + H+ (R02401, EC 1.2.1.20). Catalysed by succinate-semialdehyde dehydrogenase / glutarate-semialdehyde dehydrogenase: FHG64_00255, FHG64_16775, FHG64_17535.
* Glutaryl-CoA => Crotonoyl-CoA. Glutaryl-CoA + Electron-transferring flavoprotein <=> Crotonoyl-CoA + Reduced electron-transferring flavoprotein + CO2 (R02488, EC 1.3.8.6). Catalysed by glutaryl-CoA dehydrogenase: FHG64_05555, FHG64_11385.
* Acetoacetyl-CoA => Acetyl-CoA. 2 Acetyl-CoA <=> CoA + Acetoacetyl-CoA (R00238, EC 2.3.1.9). Catalysed by acetyl-CoA C-acetyltransferase: FHG64_00225.
* L-2-Aminoadipate 6-semialdehyde <=> L-2-Aminoadipate (R13037). Catalysed by L-aminoadipate-semialdehyde dehydrogenase: FHG64_10130.
* [Dihydrolipoyllysine-residue succinyltransferase] S-glutaryldihydrolipoyllysine => Glutaryl-CoA. Glutaryl-CoA + Enzyme N6-(dihydrolipoyl)lysine <=> CoA + [Dihydrolipoyllysine-residue succinyltransferase] S-glutaryldihydrolipoyllysine (R02571, EC 2.3.1.61). Catalysed by 2-oxoglutarate dehydrogenase E2 component (dihydrolipoamide succinyltransferase): odhB (FHG64_11110), FHG64_15600.
* Enzyme N6-(dihydrolipoyl)lysine => Enzyme N6-(lipoyl)lysine. Enzyme N6-(dihydrolipoyl)lysine + NAD+ <=> Enzyme N6-(lipoyl)lysine + NADH + H+ (R07618, EC 1.8.1.4). Catalysed by dihydrolipoyl dehydrogenase: lpdA (FHG64_02205), lpdA (FHG64_16785), lpdA (FHG64_17250).
* D-Lysine <=> 6-Amino-2-oxohexanoate. D-Lysine + 2-Oxo acid <=> 6-Amino-2-oxohexanoate + D-Amino acid (R02851, EC 2.6.1.21). Catalysed by D-alanine transaminase: FHG64_15665.
